Organism: Carica papaya
Source: PlantRegMap
Method: promoter motif matches that lie in conserved elements or pass the FunTFBS conservation filter

Targets with a functional binding site (FunTFBS) (14):
evm.TU.supercontig_1145.1, evm.TU.supercontig_124.42, evm.TU.supercontig_124.8, evm.TU.supercontig_135.37, evm.TU.supercontig_163.4, evm.TU.supercontig_282.14, evm.TU.supercontig_3.121, evm.TU.supercontig_3.308, evm.TU.supercontig_39.52, evm.TU.supercontig_438.5, evm.TU.supercontig_6.266, evm.TU.supercontig_60.31, evm.TU.supercontig_7.82, evm.TU.supercontig_81.131

Targets with a motif in a conserved element (191):
evm.TU.supercontig_21.170, evm.TU.supercontig_4.97, evm.TU.supercontig_5.265, evm.TU.supercontig_10.24, evm.TU.supercontig_1212.1, evm.TU.supercontig_1004.1, evm.TU.supercontig_7.132, evm.TU.supercontig_152.43, evm.TU.supercontig_42.91, evm.TU.supercontig_62.55, evm.TU.supercontig_5.183, evm.TU.supercontig_139.27, evm.TU.supercontig_184.14, evm.TU.supercontig_3.64, evm.TU.supercontig_32.157, evm.TU.supercontig_144.13, evm.TU.supercontig_1474.1, evm.TU.supercontig_34.118, evm.TU.supercontig_34.64, evm.TU.supercontig_113.70, evm.TU.supercontig_1.229, evm.TU.supercontig_9.93, evm.TU.supercontig_55.118, evm.TU.supercontig_8.183, evm.TU.supercontig_2.72,
evm.TU.supercontig_1760.1, evm.TU.supercontig_37.88, evm.TU.supercontig_57.75, evm.TU.supercontig_127.26, evm.TU.supercontig_6.327, evm.TU.supercontig_175.17, evm.TU.supercontig_175.4, evm.TU.supercontig_9.120, evm.TU.supercontig_14.261, evm.TU.supercontig_36.22, evm.TU.supercontig_943.2, evm.TU.supercontig_350.1, evm.TU.supercontig_13.201, evm.TU.supercontig_117.11, evm.TU.supercontig_55.23, evm.TU.supercontig_53.127, evm.TU.supercontig_257.7, evm.TU.supercontig_153.17, evm.TU.supercontig_163.1, evm.TU.supercontig_11.31, evm.TU.supercontig_2145.2, evm.TU.supercontig_70.53, evm.TU.supercontig_2.370, evm.TU.supercontig_55.13, evm.TU.supercontig_3.373,
evm.TU.supercontig_160.20, evm.TU.supercontig_142.34, evm.TU.supercontig_50.119, evm.TU.supercontig_8.302, evm.TU.supercontig_36.135, evm.TU.supercontig_19.90, evm.TU.supercontig_152.70, evm.TU.supercontig_119.30, evm.TU.supercontig_92.61, evm.TU.supercontig_3.345, evm.TU.supercontig_19.139, evm.TU.supercontig_8.192, evm.TU.supercontig_386.1, evm.TU.supercontig_25.151, evm.TU.supercontig_19.51, evm.TU.supercontig_118.44, evm.TU.supercontig_167.11, evm.TU.supercontig_95.42, evm.TU.supercontig_51.94, evm.TU.supercontig_16.97, evm.TU.supercontig_112.49, evm.TU.supercontig_882.2, evm.TU.supercontig_954.2, evm.TU.supercontig_80.76, evm.TU.supercontig_514.3,
evm.TU.supercontig_868.1, evm.TU.supercontig_46.11, evm.TU.supercontig_1838.1, evm.TU.supercontig_0.198, evm.TU.supercontig_57.76, evm.TU.supercontig_91.67, evm.TU.supercontig_144.14, evm.TU.supercontig_11.128, evm.TU.supercontig_235.5, evm.TU.supercontig_43.146, evm.TU.supercontig_36.204, evm.TU.supercontig_23.87, evm.TU.supercontig_117.73, evm.TU.supercontig_78.4, evm.TU.supercontig_10.123, evm.TU.supercontig_3.156, evm.TU.supercontig_6.391, evm.TU.supercontig_135.35, evm.TU.supercontig_136.16, evm.TU.supercontig_106.91, evm.TU.supercontig_107.29, evm.TU.supercontig_101.17, evm.TU.supercontig_139.25, evm.TU.supercontig_161.15, evm.TU.supercontig_19.50,
evm.TU.supercontig_943.1, evm.TU.supercontig_3.300, evm.TU.supercontig_1323.1, evm.TU.supercontig_94.80, evm.TU.supercontig_90.66, evm.TU.supercontig_78.12, evm.TU.supercontig_86.36, evm.TU.supercontig_43.151, evm.TU.supercontig_767.1, evm.TU.supercontig_104.27, evm.TU.supercontig_119.36, evm.TU.supercontig_36.7, evm.TU.supercontig_136.75, evm.TU.supercontig_23.164, evm.TU.supercontig_42.41, evm.TU.supercontig_36.66, evm.TU.supercontig_807.5, evm.TU.supercontig_531.3, evm.TU.supercontig_18.47, evm.TU.supercontig_21.100, evm.TU.supercontig_9.113, evm.TU.supercontig_75.41, evm.TU.supercontig_33.199, evm.TU.supercontig_72.26, evm.TU.supercontig_116.54,
evm.TU.supercontig_6.211, evm.TU.supercontig_27.138, evm.TU.supercontig_5.137, evm.TU.supercontig_42.90, evm.TU.supercontig_93.21, evm.TU.supercontig_300.4, evm.TU.supercontig_234.5, evm.TU.supercontig_112.61, evm.TU.supercontig_51.99, evm.TU.supercontig_48.59, evm.TU.supercontig_20.67, evm.TU.supercontig_112.3, evm.TU.supercontig_21.65, evm.TU.supercontig_34.158, evm.TU.supercontig_3.233, evm.TU.supercontig_173.12, evm.TU.supercontig_149.10, evm.TU.supercontig_27.103, evm.TU.supercontig_34.217, evm.TU.supercontig_94.75, evm.TU.supercontig_153.8, evm.TU.supercontig_43.69, evm.TU.supercontig_1427.1, evm.TU.supercontig_5.100, evm.TU.supercontig_55.89,
evm.TU.supercontig_312.1, evm.TU.supercontig_161.17, evm.TU.supercontig_13.205, evm.TU.supercontig_49.87, evm.TU.supercontig_33.200, evm.TU.supercontig_56.86, evm.TU.supercontig_85.29, evm.TU.supercontig_17.208, evm.TU.supercontig_53.11, evm.TU.supercontig_3.489, evm.TU.supercontig_365.6, evm.TU.supercontig_212.3, evm.TU.supercontig_179.10, evm.TU.supercontig_47.22, evm.TU.supercontig_3.241, evm.TU.supercontig_65.133, evm.TU.supercontig_56.66, evm.TU.supercontig_1.222, evm.TU.supercontig_90.24, evm.TU.supercontig_119.88, evm.TU.supercontig_205.17, evm.TU.supercontig_17.10, evm.TU.supercontig_84.62, evm.TU.supercontig_530.3, evm.TU.supercontig_113.44,
evm.TU.supercontig_252.2, evm.TU.supercontig_36.32, evm.TU.supercontig_87.3, evm.TU.supercontig_152.71, evm.TU.supercontig_99.65, evm.TU.supercontig_103.65, evm.TU.supercontig_16.198, evm.TU.supercontig_877.1, evm.TU.supercontig_34.45, evm.TU.supercontig_43.21, evm.TU.supercontig_3.138, evm.TU.supercontig_217.3, evm.TU.supercontig_180.9, evm.TU.supercontig_8.173, evm.TU.supercontig_20.92, evm.TU.supercontig_195.20

Regulon: evm.TU.supercontig_53.160 targets
